Mannose degradation

Organism: Rosa chinensis
Source: Plant Reactome R-RCH-1119595; GO: mannose catabolic process (GO:0019309)

Inferred computationally, by protein orthology, from the curated rice pathway; names of forms and residue numbers follow that pathway's proteins.

Part of: Carbohydrate metabolism

Steps:

Reaction 1: mannose-6-phosphate->fructose-6-phosphate
Inputs: Man6P
Outputs: Fru(6)P
Location: cytosol
Where:
  Man6P = D-mannopyranose 6-phosphate(2-)
  Fru(6)P = beta-D-fructofuranose 6-phosphate(2-)
Follows, from another pathway: Conversion of G6P to F6P (in Ascorbate biosynthesis)